Organism: Beta vulgaris subsp. vulgaris
Source: MapMan bin assignment (MapMan store resource 534)

Genes assigned to this bin (1):
- bv3_055010_rpjs

MapMan bin: Solute transport > carrier-mediated transport > IT superfamily > putative silicon efflux transporter (LSI2)
Identifier: 24.2.7.2
Parent bin: Solute transport > carrier-mediated transport > IT superfamily
